Organism: Plasmodium malariae. Proteins placed by automatic annotation (unreviewed entries).

Sub-pathway: IMP from hypoxanthine
Step 1 of 1: hypoxanthine phosphoribosyltransferase (EC 2.4.2.8); xanthine phosphoribosyltransferase (EC 2.4.2.22). Genes: HGPRT (PMUG01_08028400, A0A1C3KY71)
  GMP + diphosphate = guanine + 5-phospho-alpha-D-ribose 1-diphosphate [RHEA:25424]
  IMP + diphosphate = hypoxanthine + 5-phospho-alpha-D-ribose 1-diphosphate [RHEA:17973]
  XMP + diphosphate = xanthine + 5-phospho-alpha-D-ribose 1-diphosphate [RHEA:10800]

Not placed at a step:
Other members. Genes: PmUG01_12035100 (PMUG01_12035100, A0A1D3SPE2)

Pathway: IMP biosynthesis via salvage pathway (purine metabolism) in Plasmodium malariae.
